Organism: Brassica rapa
Source: MapMan bin assignment (PLAZA 5.0)

Genes assigned to this bin (2):
- BraA03t12104Z
- BraA09t38416Z

MapMan bin: Chromatin organisation > histone chaperone activities > FACT histone chaperone complex > component SPT16
Identifier: 12.2.2.1
Parent bin: Chromatin organisation > histone chaperone activities > FACT histone chaperone complex
